# Propanoate metabolism - Caulobacter segnis
KEGG pathway cse00640
Organism: Caulobacter segnis (Prokaryotes > Bacteria > Alphaproteobacteria > Caulobacter)
The steps and any description are KEGG's general ones. This genome's genes are matched to them by orthology.
Class: Metabolism > Carbohydrate metabolism

Propanoyl-CoA metabolism, propanoyl-CoA => succinyl-CoA (module M00741, complete in this genome):
Step 1: Propanoyl-CoA => (S)-Methylmalonyl-CoA. ATP + Propanoyl-CoA + HCO3- <=> ADP + Orthophosphate + (S)-Methylmalonyl-CoA (R01859, EC 6.4.1.3). Catalysed by propionyl-CoA carboxylase alpha subunit: Cseg_2829; propionyl-CoA carboxylase beta subunit: Cseg_1538.
Step 2: (S)-Methylmalonyl-CoA <=> (R)-Methylmalonyl-CoA. (R)-Methylmalonyl-CoA <=> (S)-Methylmalonyl-CoA (R02765, EC 5.1.99.1). Catalysed by methylmalonyl-CoA/ethylmalonyl-CoA epimerase: Cseg_2220.
Step 3: (R)-Methylmalonyl-CoA <=> Succinyl-CoA (R00833, EC 5.4.99.2). Catalysed by methylmalonyl-CoA mutase: Cseg_3167, Cseg_3168.

Further reactions:
3-Oxopropanoate => Acetyl-CoA. 3-Oxopropanoate + CoA + NAD+ <=> Acetyl-CoA + CO2 + NADH + H+ (R00705, EC 1.2.1.18, 1.2.1.27). Catalysed by malonate-semialdehyde dehydrogenase (acetylating) / methylmalonate-semialdehyde dehydrogenase: Cseg_2930.
3-Oxopropanoate => Acetyl-CoA. 3-Oxopropanoate + CoA + NADP+ <=> Acetyl-CoA + CO2 + NADPH + H+ (R00706, EC 1.2.1.18). Catalysed by malonate-semialdehyde dehydrogenase (acetylating) / methylmalonate-semialdehyde dehydrogenase: Cseg_2930.
Propanoyl-CoA <=> Propionyladenylate. Propionyladenylate + CoA <=> AMP + Propanoyl-CoA (R00926, EC 6.2.1.1). Catalysed by acetyl-CoA synthetase: Cseg_4066.
Propionyladenylate <=> Propanoate. ATP + Propanoate <=> Diphosphate + Propionyladenylate (R01354, EC 6.2.1.1). Catalysed by acetyl-CoA synthetase: Cseg_4066.
Enzyme N6-(dihydrolipoyl)lysine => Enzyme N6-(lipoyl)lysine. Enzyme N6-(dihydrolipoyl)lysine + NAD+ <=> Enzyme N6-(lipoyl)lysine + NADH + H+ (R07618, EC 1.8.1.4). Catalysed by dihydrolipoyl dehydrogenase: Cseg_1971, Cseg_3801.
3-Oxopropanoate <=> beta-Alanine. L-Alanine + 3-Oxopropanoate <=> Pyruvate + beta-Alanine (R00907, EC 2.6.1.18). Catalysed by beta-alanine--pyruvate transaminase: Cseg_0811.
Acetyl-CoA => Malonyl-CoA. ATP + Acetyl-CoA + HCO3- <=> ADP + Orthophosphate + Malonyl-CoA (R00742, EC 6.4.1.2). Catalysed by acetyl-CoA carboxylase, biotin carboxylase subunit: Cseg_2174; acetyl-CoA carboxylase carboxyl transferase subunit alpha: Cseg_3486; acetyl-CoA carboxylase carboxyl transferase subunit beta: Cseg_0143; acetyl-CoA carboxylase biotin carboxyl carrier protein: Cseg_2173.
(S)-Methylmalonate semialdehyde => Propanoyl-CoA. (S)-Methylmalonate semialdehyde + CoA + NAD+ <=> Propanoyl-CoA + CO2 + NADH + H+ (R00935, EC 1.2.1.27). Catalysed by malonate-semialdehyde dehydrogenase (acetylating) / methylmalonate-semialdehyde dehydrogenase: Cseg_2930.
Succinate <=> Succinyl-CoA. ATP + Succinate + CoA <=> ADP + Orthophosphate + Succinyl-CoA (R00405, EC 6.2.1.5). Catalysed by succinyl-CoA synthetase alpha subunit: Cseg_3806; succinyl-CoA synthetase beta subunit: Cseg_3807.
Glycerone phosphate => Methylglyoxal. Glycerone phosphate <=> Methylglyoxal + Orthophosphate (R01016, EC 4.2.3.3). Catalysed by methylglyoxal synthase: Cseg_3184.

Modules complete in this genome:
Propanoyl-CoA metabolism, propanoyl-CoA => succinyl-CoA (M00741)
